Glycolysis in Streptococcus rubneri

Class: Carbohydrate degradation. Proteins placed by automatic annotation (unreviewed entries).

Sub-pathway: D-glyceraldehyde 3-phosphate and glycerone phosphate from D-glucose
Step 2 of 4: glucose-6-phosphate isomerase (EC 5.3.1.9). Genes: pgi (E5S68_07380, A0A4Z1DYY3)
  alpha-D-glucose 6-phosphate = beta-D-fructose 6-phosphate [RHEA:11816]
Step 3 of 4: 6-phosphofructokinase (EC 2.7.1.11). Genes: pfkA (E5S68_01395, A0A4Z1DXP8)
  beta-D-fructose 6-phosphate + ATP = beta-D-fructose 1,6-bisphosphate + ADP + H(+) [RHEA:16109]

Sub-pathway: D-glyceraldehyde 3-phosphate from glycerone phosphate
Step 1 of 1: triose-phosphate isomerase (EC 5.3.1.1). Genes: tpiA (E5S68_04750, A0A4Z1DU89)
  D-glyceraldehyde 3-phosphate = dihydroxyacetone phosphate [RHEA:18585]

Sub-pathway: pyruvate from D-glyceraldehyde 3-phosphate
Step 2 of 5: phosphoglycerate kinase (EC 2.7.2.3). Genes: pgk (E5S68_07015, A0A4Z1DZ37)
  (2R)-3-phosphoglycerate + ATP = (2R)-3-phospho-glyceroyl phosphate + ADP [RHEA:14801]
Step 3 of 5: phosphoglycerate mutase (2,3-diphosphoglycerate-dependent) (EC 5.4.2.11); phosphoglycerate mutase (2,3-diphosphoglycerate-independent) (EC 5.4.2.12). Genes: gpmA (E5S68_00455, A0A4Z1DSQ0)
  (2R)-2-phosphoglycerate = (2R)-3-phosphoglycerate [RHEA:15901]
Step 4 of 5: phosphopyruvate hydratase (EC 4.2.1.11). Genes: eno (E5S68_04635, A0A4Z1DXX7)
  (2R)-2-phosphoglycerate = phosphoenolpyruvate + H2O [RHEA:10164]
Step 5 of 5: pyruvate kinase (EC 2.7.1.40). Genes: pyk (E5S68_01400, A0A4Z1DTR8)
  pyruvate + ATP = phosphoenolpyruvate + ADP + H(+) [RHEA:18157]
